Vitamin B6 metabolism - Desulfosceptrum tomskiensis Tu-874
KEGG pathway dtf00750
Organism: Desulfosceptrum tomskiensis Tu-874
Projected from a reference pathway through KEGG orthologs, so not all of it need apply to this organism.
Only part of this genome's gene assignments is listed here.
Class: Metabolism > Metabolism of cofactors and vitamins

Reactions:
D-Ribose 5-phosphate + D-Glyceraldehyde 3-phosphate + L-Glutamine => Pyridoxal phosphate. D-Ribose 5-phosphate + D-Glyceraldehyde 3-phosphate + L-Glutamine <=> Pyridoxal phosphate + L-Glutamate + 3 H2O + Orthophosphate (R10089, EC 4.3.3.6). Catalysed by pyridoxal 5'-phosphate synthase pdxS subunit: pdxS (ACPV0M_10675).
